Pyridoxal 5'-phosphate salvage in Collichthys lucidus

Class: Cofactor metabolism. Proteins placed by automatic annotation (unreviewed entries).

Sub-pathway: pyridoxal 5'-phosphate from pyridoxal
Step 1 of 1: pyridoxal kinase (EC 2.7.1.35). Genes: D9C73_019485 (A0A4U5VCN0)
  pyridoxal + ATP = pyridoxal 5'-phosphate + ADP + H(+) [RHEA:10224]
  pyridoxamine + ATP = pyridoxamine 5'-phosphate + ADP + H(+) [RHEA:25104]
  pyridoxine + ATP = pyridoxine 5'-phosphate + ADP + H(+) [RHEA:25108]
Step 1 of 1: pyridoxal kinase (EC 2.7.1.35). Genes: D9C73_001240 (A0A4U5U0A9), D9C73_019379 (A0A4U5VCU9)
  pyridoxal + ATP = pyridoxal 5'-phosphate + ADP + H(+) [RHEA:10224]
  pyridoxine + ATP = pyridoxine 5'-phosphate + ADP + H(+) [RHEA:25108]
  pyridoxamine + ATP = pyridoxamine 5'-phosphate + ADP + H(+) [RHEA:25104]

Not placed at a step:
Other members. Genes: D9C73_023585 (A0A4U5VNH2)
